One subsystem of EMBL GEMs Borrelia duttonii Ly, a genome-scale metabolic model of Borrelia duttonii Ly: 7 reactions and 2 genes.
The model file names no subsystems; reactions are grouped by the subsystem or pathway that their identifiers have in BiGG, VMH, KEGG or MetaCyc, so a group may be only a fragment of its pathway.

- 7,8-Dihydrofolate + NADP+ <=> NADPH + Folate in the cytosol. Dihydrofolate reductase, no gene assigned.
- ATP + Formate + 5,6,7,8-Tetrahydrofolate => 10-Formyltetrahydrofolate + ADP + Phosphate in the cytosol. Formate-tetrahydrofolate ligase (EC 6.3.4.3), encoded by WP_012537801.1.
- H2O + 5,10-Methenyltetrahydrofolate <=> 10-Formyltetrahydrofolate + H+ in the cytosol. Methenyltetrahydrofolate cyclohydrolase (EC 3.5.4.9), encoded by WP_012537801.1.
- 5-Formyltetrahydrofolate + L-Glutamate + H+ => 5,6,7,8-Tetrahydrofolate + N-Formyl-L-glutamate in the cytosol. 5-Formyltetrahydrofolate (EC 2.1.2.5), no gene assigned.
- Glycine + NAD+ + 5,6,7,8-Tetrahydrofolate => CO2 + 5,10-Methylenetetrahydrofolate + NADH + Ammonium in the cytosol. Glycine Cleavage System (EC 2.1.2.10), no gene assigned.
- 5,10-Methylenetetrahydrofolate + NADP+ <=> 5,10-Methenyltetrahydrofolate + NADPH in the cytosol. Methylenetetrahydrofolate dehydrogenase (NADP) (EC 1.5.1.5), encoded by WP_012537801.1.
- H2O + 5,10-Methenyltetrahydrofolate => 5-Formyltetrahydrofolate + H+ in the cytosol. Tetrahydrofolate aminomethyltransferase (EC 2.1.2.10), encoded by WP_012538348.1.

Genes: WP_012537801.1, WP_012538348.1

Subsystem: Folate Metabolism